Thiamine diphosphate biosynthesis in Streptomonospora litoralis

Class: Cofactor biosynthesis. Proteins placed by automatic annotation (unreviewed entries).

Sub-pathway: 4-amino-2-methyl-5-diphosphomethylpyrimidine from 5-amino-1-(5-phospho-D-ribosyl)imidazole
Step 2 of 3: hydroxymethylpyrimidine kinase (EC 2.7.1.49); phosphooxymethylpyrimidine kinase (EC 2.7.4.7). Genes: thiD (EKD16_07020, A0A4P6PZK3)
  4-amino-5-hydroxymethyl-2-methylpyrimidine + ATP = 4-amino-2-methyl-5-(phosphooxymethyl)pyrimidine + ADP + H(+) [RHEA:23096]
  4-amino-2-methyl-5-(phosphooxymethyl)pyrimidine + ATP = 4-amino-2-methyl-5-(diphosphooxymethyl)pyrimidine + ADP [RHEA:19893]

Sub-pathway: thiamine phosphate from 4-amino-2-methyl-5-diphosphomethylpyrimidine and 4-methyl-5-(2-phosphoethyl)-thiazole
Step 1 of 1: thiamine phosphate synthase (EC 2.5.1.3). Genes: thiE (EKD16_10170, A0A4P6Q168)
  2-[(2R,5Z)-2-carboxy-4-methylthiazol-5(2H)-ylidene]ethyl phosphate + 4-amino-2-methyl-5-(diphosphooxymethyl)pyrimidine + 2 H(+) = thiamine phosphate + CO2 + diphosphate [RHEA:47844]
  4-methyl-5-(2-phosphooxyethyl)-thiazole + 4-amino-2-methyl-5-(diphosphooxymethyl)pyrimidine + H(+) = thiamine phosphate + diphosphate [RHEA:22328]
  2-(2-carboxy-4-methylthiazol-5-yl)ethyl phosphate + 4-amino-2-methyl-5-(diphosphooxymethyl)pyrimidine + 2 H(+) = thiamine phosphate + CO2 + diphosphate [RHEA:47848]

Sub-pathway: thiamine diphosphate from thiamine phosphate
Step 1 of 1: thiamine-phosphate kinase (EC 2.7.4.16). Genes: thiL (EKD16_19670, A0A4P6Q9F4)
  thiamine phosphate + ATP = thiamine diphosphate + ADP [RHEA:15913]

Not placed at a step:
Member: glycine oxidase (EC 1.4.3.19). Genes: hcnC (EKD16_10160, A0A4P6PZX4)
  glycine + O2 + H2O = glyoxylate + H2O2 + NH4(+) [RHEA:11532]
Member: tRNA uracil 4-sulfurtransferase (EC 2.8.1.4). Genes: thiI (EKD16_10125, A0A4P6Q3H5)
  [ThiI sulfur-carrier protein]-S-sulfanyl-L-cysteine + a uridine in tRNA + 2 reduced [2Fe-2S]-[ferredoxin] + ATP + H(+) = [ThiI sulfur-carrier protein]-L-cysteine + a 4-thiouridine in tRNA + 2 oxidized [2Fe-2S]-[ferredoxin] + AMP + diphosphate [RHEA:24176]
  [ThiS sulfur-carrier protein]-C-terminal Gly-Gly-AMP + S-sulfanyl-L-cysteinyl-[cysteine desulfurase] + AH2 = [ThiS sulfur-carrier protein]-C-terminal-Gly-aminoethanethioate + L-cysteinyl-[cysteine desulfurase] + A + AMP + 2 H(+) [RHEA:43340]
Member: phosphomethylpyrimidine synthase (EC 4.1.99.17). Genes: thiC (EKD16_04295, A0A4P6Q229)
  5-amino-1-(5-phospho-beta-D-ribosyl)imidazole + S-adenosyl-L-methionine = 4-amino-2-methyl-5-(phosphooxymethyl)pyrimidine + CO + 5'-deoxyadenosine + formate + L-methionine + 3 H(+) [RHEA:24840]
Member: thiazole synthase (EC 2.8.1.10). Genes: thiG (EKD16_10150, A0A4P6PZQ9)
  [ThiS sulfur-carrier protein]-C-terminal-Gly-aminoethanethioate + 2-iminoacetate + 1-deoxy-D-xylulose 5-phosphate = [ThiS sulfur-carrier protein]-C-terminal Gly-Gly + 2-[(2R,5Z)-2-carboxy-4-methylthiazol-5(2H)-ylidene]ethyl phosphate + 2 H2O + H(+) [RHEA:26297]
